Oxidative phosphorylation - Tardibacter chloracetimidivorans
KEGG pathway sphj00190
Organism: Tardibacter chloracetimidivorans (Prokaryotes > Bacteria > Alphaproteobacteria > Tardibacter)
Derived from the reference map by orthology, which does not show that the pathway is active here.
Class: Metabolism > Energy metabolism

## Reactions
* Succinate + Quinone => Fumarate + Hydroquinone. Quinone + Succinate <=> Hydroquinone + Fumarate (R02164, EC 1.3.5.1). Catalysed by succinate dehydrogenase cytochrome b subunit: BSL82_17665.
* Ubiquinone + NADH + H+ => Ubiquinol + NAD+. Ubiquinone + NADH + H+ + 4 H+ <=> Ubiquinol + NAD+ + 4 H+ (R11945, EC 7.1.1.2). Catalysed by NADH-quinone oxidoreductase subunit A: BSL82_01800; NADH-quinone oxidoreductase subunit B: BSL82_01795; NADH-quinone oxidoreductase subunit C: BSL82_01790; NADH-quinone oxidoreductase subunit D: BSL82_01785; NADH-quinone oxidoreductase subunit E: BSL82_01780; NADH-quinone oxidoreductase subunit F: BSL82_01775; NADH-quinone oxidoreductase subunit G: BSL82_01770; NADH-quinone oxidoreductase subunit H: BSL82_01765; NADH-quinone oxidoreductase subunit I: BSL82_01760; NADH-quinone oxidoreductase subunit J: BSL82_01755; NADH-quinone oxidoreductase subunit K: BSL82_01750; NADH-quinone oxidoreductase subunit L: BSL82_01745; NADH-quinone oxidoreductase subunit M: BSL82_01740; NADH-quinone oxidoreductase subunit N: BSL82_01735.

## Other genes on the map
* BSL82_06555: ubiquinol-cytochrome c reductase iron-sulfur subunit [K00411; EC 7.1.1.8]
* BSL82_06550: cytochrome b [K00412]
* BSL82_06545: cytochrome c1 [K00413]
* BSL82_09870: protoheme IX farnesyltransferase [K02257; EC 2.5.1.141]
* BSL82_07330: cytochrome C oxidase subunit IV [K02277; EC 7.1.1.9]
* BSL82_09860: cytochrome c oxidase subunit 3 [K02276; EC 7.1.1.9]
* BSL82_07335: bb3-type cytochrome oxidase subunit IV [K02276; EC 7.1.1.9]
* BSL82_07340: hypothetical protein [K02276; EC 7.1.1.9]
* BSL82_09875: cytochrome c oxidase subunit I [K02274; EC 7.1.1.9]
* BSL82_07345: cytochrome c oxidase subunit I [K02274; EC 7.1.1.9]
* BSL82_11375: cytochrome ubiquinol oxidase subunit I [K15408; EC 7.1.1.9]
* BSL82_09880: cytochrome c oxidase subunit II [K02275; EC 7.1.1.9]
* BSL82_11370: cytochrome c oxidase subunit II [K02275; EC 7.1.1.9]
* BSL82_07350: cytochrome-c oxidase [K02275; EC 7.1.1.9]
* BSL82_09865: cytochrome c oxidase assembly protein [K02258]
* BSL82_00790: heme A synthase [K02259; EC 1.17.99.9]
* BSL82_19310: cytochrome-c oxidase, cbb3-type subunit I [K00404; EC 7.1.1.9]
* BSL82_19315: cytochrome-c oxidase, cbb3-type subunit II [K00405]
* BSL82_19320: cbb3-type cytochrome C oxidase subunit 3 [K00407]
* BSL82_19325: cytochrome-c oxidase, cbb3-type subunit III [K00406]
* BSL82_12315: cytochrome ubiquinol oxidase subunit I [K00425; EC 7.1.1.7]
* BSL82_12320: cytochrome d ubiquinol oxidase subunit II [K00426; EC 7.1.1.7]
* BSL82_09065: cytochrome C [K08738]
* BSL82_00325: cytochrome c family protein [K08738]
* BSL82_05235: cytochrome c family protein [K08738]
* BSL82_07325: hypothetical protein [K08738]
* BSL82_00370: F0F1 ATP synthase subunit A [K02108]
* BSL82_00380: hypothetical protein [K02109]
* BSL82_00385: hypothetical protein [K02109]
* BSL82_00375: F0F1 ATP synthase subunit C [K02110]
* BSL82_02935: hypothetical protein [K01507; EC 3.6.1.1]
* BSL82_16735: inorganic pyrophosphatase [K01507; EC 3.6.1.1]
* BSL82_01930: RNA degradosome polyphosphate kinase [K00937; EC 2.7.4.1]

## Modules complete in this genome
* Cytochrome c oxidase, cbb3-type (M00156)
* NADH:quinone oxidoreductase, prokaryotes (M00144)
* Cytochrome bc1 complex respiratory unit (M00151)
* Cytochrome c oxidase, prokaryotes (M00155)
